S-adenosyl-L-methionine biosynthesis in Naumovozyma castellii

Class: Amino-acid biosynthesis. Proteins placed by automatic annotation (unreviewed entries).

Sub-pathway: S-adenosyl-L-methionine from L-methionine
Step 1 of 1: methionine adenosyltransferase (EC 2.5.1.6). Genes: NCAS0A00450 (NCAS_0A00450, G0V569), NCAS0B08650 (NCAS_0B08650, G0VAS2)
  L-methionine + ATP + H2O = S-adenosyl-L-methionine + phosphate + diphosphate [RHEA:21080]
